Vitamin B6 metabolism - Aestuarium zhoushanense
KEGG pathway rbz00750
Organism: Aestuarium zhoushanense (Prokaryotes > Bacteria > Alphaproteobacteria > Aestuarium)
Projected from a reference pathway through KEGG orthologs, so not all of it need apply to this organism.
Class: Metabolism > Metabolism of cofactors and vitamins

## Pyridoxal phosphate biosynthesis, erythrose-4P => pyridoxal-P (module M00124, partly present)
(1) D-Erythrose 4-phosphate <=> 4-Phospho-D-erythronate. Reaction R01825. No gene is listed for this step.
(2) 4-Phospho-D-erythronate <=> 2-Oxo-3-hydroxy-4-phosphobutanoate. Reaction R04210. No gene is listed for this step.
(3) 2-Oxo-3-hydroxy-4-phosphobutanoate <=> O-Phospho-4-hydroxy-L-threonine. O-Phospho-4-hydroxy-L-threonine + 2-Oxoglutarate <=> 2-Oxo-3-hydroxy-4-phosphobutanoate + L-Glutamate (R05085, EC 2.6.1.52). Catalysed by phosphoserine aminotransferase: B9057_12860.
(4) O-Phospho-4-hydroxy-L-threonine => 2-Amino-3-oxo-4-phosphonooxybutyrate. O-Phospho-4-hydroxy-L-threonine + NAD+ <=> 2-Amino-3-oxo-4-phosphonooxybutyrate + NADH + H+ (R05681, EC 1.1.1.262). Catalysed by 4-hydroxythreonine-4-phosphate dehydrogenase: B9057_08360.
(5) 2-Amino-3-oxo-4-phosphonooxybutyrate => 3-Amino-2-oxopropyl phosphate. 2-Amino-3-oxo-4-phosphonooxybutyrate <=> 3-Amino-2-oxopropyl phosphate + CO2 (R07406, EC 1.1.1.262). Catalysed by 4-hydroxythreonine-4-phosphate dehydrogenase: B9057_08360.
(6) 3-Amino-2-oxopropyl phosphate => Pyridoxine phosphate. 3-Amino-2-oxopropyl phosphate + 1-Deoxy-D-xylulose 5-phosphate <=> Pyridoxine phosphate + Orthophosphate + 2 H2O (R05838, EC 2.6.99.2). Catalysed by pyridoxine 5-phosphate synthase: B9057_00740.
(7) Pyridoxine phosphate => Pyridoxal phosphate. Pyridoxine phosphate + Oxygen <=> Hydrogen peroxide + Pyridoxal phosphate (R00278, EC 1.4.3.5). Catalysed by pyridoxamine 5'-phosphate oxidase: B9057_05910.

## Further reactions
- O-Phospho-4-hydroxy-L-threonine => 4-Hydroxy-L-threonine. O-Phospho-4-hydroxy-L-threonine + H2O <=> 4-Hydroxy-L-threonine + Orthophosphate (R05086, EC 4.2.3.1). Catalysed by threonine synthase: B9057_01685.
- Pyridoxine <=> Pyridoxal. Pyridoxine + Oxygen <=> Pyridoxal + Hydrogen peroxide (R01711, EC 1.4.3.5). Catalysed by pyridoxamine 5'-phosphate oxidase: B9057_05910.
- Pyridoxamine phosphate => Pyridoxal phosphate. Pyridoxamine phosphate + H2O + Oxygen <=> Pyridoxal phosphate + Ammonia + Hydrogen peroxide (R00277, EC 1.4.3.5). Catalysed by pyridoxamine 5'-phosphate oxidase: B9057_05910.
- Pyridoxamine <=> Pyridoxal. Pyridoxamine + H2O + Oxygen <=> Pyridoxal + Ammonia + Hydrogen peroxide (R01710, EC 1.4.3.5). Catalysed by pyridoxamine 5'-phosphate oxidase: B9057_05910.
